Organism: Thauera aromatica K172. Proteins placed by automatic annotation (unreviewed entries).

Other members. Genes: Tharo_1742 (A0A2R4BMV2), Tharo_3217 (A0A2R4BRX8)

Pathway: siroheme biosynthesis (porphyrin-containing compound metabolism) in Thauera aromatica K172.
